Fatty Acid Metabolism in Atopostipes suicloacalis DSM 15692
Subsystem of EMBL GEMs Atopostipes suicloacalis DSM 15692, a genome-scale metabolic model of Atopostipes suicloacalis DSM 15692. It holds 3 reactions.
The model file names no subsystems; reactions are grouped by the subsystem or pathway that their identifiers have in BiGG, VMH, KEGG or MetaCyc, so a group may be only a fragment of its pathway.

reaction | equation | compartment | EC | gene rule | PMID
FAO10 | ATP + 9 CoA + 7 FAD + 8 H2O + 8 NAD+ + Octadecenoate (n-C18:1) -> 9 Acetyl-CoA + AMP + 7 FADH2 + 8 H+ + 8 NADH + Diphosphate | cytosol | - | - | -
FAO11 | ATP + 8 CoA + 6 FAD + 7 H2O + Hexadecenoate (n-C16:1) + 7 NAD+ -> 8 Acetyl-CoA + AMP + 6 FADH2 + 7 H+ + 7 NADH + Diphosphate | cytosol | - | - | -
FAO3: Fatty acid oxidation (octadecanoate) | ATP + 9 CoA + 8 FAD + 8 H2O + 8 NAD+ + Octadecanoate (n-C18:0) -> 9 Acetyl-CoA + AMP + 8 FADH2 + 8 H+ + 8 NADH + Diphosphate | cytosol | - | - | -